Mouse-GEM: Transport reactions (part 20 of 21)
Organism: Mus musculus
4013 reactions and 532 genes.

reaction | equation | compartment | EC | gene rule | PMID
MAR20113 | [apocarboxylase] [cytosol] ⇌ [apocarboxylase] [mitochondria] | several | - | - | -
MAR20115 | AMP [cytosol] ⇌ AMP [peroxisome] | several | - | Slc25a17 | 22185573
MAR20116 | ADP [cytosol] ⇌ ADP [peroxisome] | several | - | Slc25a17 | 22185573
MAR20118 | CoA [peroxisome] + FMN [cytosol] ⇌ CoA [cytosol] + FMN [peroxisome] | several | - | Slc25a17 | 22185573
MAR20119 | FAD [peroxisome] + FMN [cytosol] ⇌ FAD [cytosol] + FMN [peroxisome] | several | - | Slc25a17 | 22185573
MAR20120 | FMN [cytosol] + NAD+ [peroxisome] ⇌ FMN [peroxisome] + NAD+ [cytosol] | several | - | Slc25a17 | 22185573
MAR20121 | AMP [peroxisome] + FMN [cytosol] ⇌ AMP [cytosol] + FMN [peroxisome] | several | - | Slc25a17 | 22185573
MAR20122 | ADP [peroxisome] + FMN [cytosol] ⇌ ADP [cytosol] + FMN [peroxisome] | several | - | Slc25a17 | 22185573
MAR20123 | CoA [peroxisome] + FAD [cytosol] ⇌ CoA [cytosol] + FAD [peroxisome] | several | - | Slc25a17 | 22185573
MAR20124 | FAD [cytosol] + NAD+ [peroxisome] ⇌ FAD [peroxisome] + NAD+ [cytosol] | several | - | Slc25a17 | 22185573
MAR20125 | AMP [peroxisome] + FAD [cytosol] ⇌ AMP [cytosol] + FAD [peroxisome] | several | - | Slc25a17 | 22185573
MAR20126 | ADP [peroxisome] + FAD [cytosol] ⇌ ADP [cytosol] + FAD [peroxisome] | several | - | Slc25a17 | 22185573
MAR20127 | CoA [peroxisome] + NAD+ [cytosol] ⇌ CoA [cytosol] + NAD+ [peroxisome] | several | - | Slc25a17 | 22185573
MAR20128 | AMP [peroxisome] + NAD+ [cytosol] ⇌ AMP [cytosol] + NAD+ [peroxisome] | several | - | Slc25a17 | 22185573
MAR20129 | ADP [peroxisome] + NAD+ [cytosol] ⇌ ADP [cytosol] + NAD+ [peroxisome] | several | - | Slc25a17 | 22185573
MAR20130 | AMP [cytosol] + CoA [peroxisome] ⇌ AMP [peroxisome] + CoA [cytosol] | several | - | Slc25a17 | 22185573
MAR20131 | ADP [cytosol] + CoA [peroxisome] ⇌ ADP [peroxisome] + CoA [cytosol] | several | - | Slc25a17 | 22185573
MAR20165 | GTP [cytosol] ⇌ GTP [mitochondria] | several | - | Slc25a36 or Slc25a33 | 25320081
Transport (ATP-Dependent) into Extracellular Space | (2R)-pristanic acid [cytosol] + ATP [cytosol] + H2O [cytosol] → (2R)-pristanic acid [extracellular] + ADP [cytosol] + H+ [cytosol] + Pi [cytosol] | several | - | - | 9831619, 5555776, 23104810
Export of 5'-deoxyadenosine from mitochondria | 5-deoxyadenosine [mitochondria] ⇌ 5-deoxyadenosine [cytosol] | several | - | - | 34126623
transport of 5-deoxyadenosine (cytosol to extracellular) | 5-deoxyadenosine [cytosol] ⇌ 5-deoxyadenosine [extracellular] | several | - | - | -
Transport of 1,2-D-glucosyl-5-D-(galactosyloxy)-L-lysine-procollagen (Cytosol to Extracellular) | 1,2-D-glucosyl-5-D-(galactosyloxy)-L-lysine-procollagen [cytosol] → 1,2-D-glucosyl-5-D-(galactosyloxy)-L-lysine-procollagen [extracellular] | several | - | - | 7982970, 20470363
(S)-dihydroorotate transport, cytosol to extracellular | (S)-dihydroorotate [cytosol] ⇌ (S)-dihydroorotate [extracellular] | several | - | - | 30643150
transport of cholesterol (cytosol to extracellular) | cholesterol [cytosol] ⇌ cholesterol [extracellular] | several | - | Npc1l1 | -
Biotin Reversible Transport via Proton Symport, Mitochondria | biotin [cytosol] + H+ [cytosol] ⇌ biotin [mitochondria] + H+ [mitochondria] | several | 3.5.1.12 | Slc16a1 | 12949353, 15121743, 16011464
Biotin Uptake (Antiport) | biotin [extracellular] + H+ [cytosol] → biotin [cytosol] + H+ [extracellular] | several | - | - | 14770311, 15623830
Release of Biotin Across the Basolatral Membrane | biotin [cytosol] → biotin [extracellular] | several | - | - | 1953660, 21749321
transport of biotin (cytosol to extracellular) | biotin [extracellular] + H+ [extracellular] → biotin [cytosol] + H+ [cytosol] | several | - | Slc16a1 | -
transport of biotin (cytosol to nucleus) | biotin [cytosol] ⇌ biotin [nucleus] | several | - | - | -
Biotin Transport via Sodium Symport | biotin [extracellular] + 2 Na+ [extracellular] → biotin [cytosol] + 2 Na+ [cytosol] | several | - | Slc5a6 | 10329687, 10334869, 12646417, 15561972, 9516450
transport of Ca2+ (cytosol to extracellular), PMCA | ATP [cytosol] + Ca2+ [cytosol] + H2O [cytosol] → ADP [cytosol] + Ca2+ [extracellular] + H+ [cytosol] + Pi [cytosol] | several | 7.2.2.10 | Atp2b4 or Atp2b3 or Atp2b1 or Atp2b2 | 691040, 8396145
Na+/Ca2+-NH4+ Antiport | Ca2+ [extracellular] + 4 Na+ [cytosol] + NH4+ [extracellular] ⇌ Ca2+ [cytosol] + 4 Na+ [extracellular] + NH4+ [cytosol] | several | - | Slc24a1 or Slc24a2 | 10484410, 10662833, 11294880, 12379639, 14770312, 9478004
transport of Ca2+ and Na+ (cytosol to extracellular) | Ca2+ [cytosol] + 3 Na+ [extracellular] → Ca2+ [extracellular] + 3 Na+ [cytosol] | several | - | Slc8a3 or Slc8a2 or Slc8a1 | -
Transport of Homocarnosine | Ca2+ [cytosol] + H+ [extracellular] + homocarnosine [cytosol] ⇌ Ca2+ [extracellular] + H+ [cytosol] + homocarnosine [extracellular] | several | - | - | 24514908
Calcium (Ca+2) Transport via Ion Channels (Extracellular to Cytosol) | Ca2+ [extracellular] ⇌ Ca2+ [cytosol] | several | - | Cacna1g or Cacna1s or Cacna1i or Cacna1f or Trpv5 or Cacna1a or Cacna1b or Cacna1c or Cacna1d or Orai2 or Trpv6 or Orai3 or Cacna1h or Cacna1e or Orai1 | 21749716, 21746798, 16921383, 17442569, 11097838, 19261737, 29258289
transport of Ca2+ and K+ (cytosol to extracellular) | Ca2+ [cytosol] + K+ [cytosol] + 4 Na+ [extracellular] → Ca2+ [extracellular] + K+ [extracellular] + 4 Na+ [cytosol] | several | - | Slc24a1 or Slc24a4 or Slc24a2 or Slc24a3 or Slc24a5 | -
transport of Ca2+ and Na+ (cytosol to extracellular) | Ca2+ [cytosol] + 4 Na+ [extracellular] + NH3 [cytosol] → Ca2+ [extracellular] + 4 Na+ [cytosol] + NH3 [extracellular] | several | - | Slc24a1 or Slc24a2 | -
transport of Li+ (cytosol to extracellular) | Ca2+ [cytosol] + 4 Li+ [extracellular] → Ca2+ [extracellular] + 4 Li+ [cytosol] | several | - | Slc8b1 | -
transport of Ca2+ (cytosol to endoplasmic reticulum), SERCA | ATP [cytosol] + 2 Ca2+ [cytosol] + H2O [cytosol] → ADP [cytosol] + 2 Ca2+ [endoplasmic reticulum] + H+ [cytosol] + Pi [cytosol] | several | 7.2.2.10 | Atp2a1 or Atp2a2 or Atp2a3 | 15189143, 7876199
transport of Ca2+ (endoplasmic reticulum to cytosol) | Ca2+ [endoplasmic reticulum] → Ca2+ [cytosol] | several | - | Itpr1 or Itpr2 or Itpr3 or Ryr1 or Ryr2 or Ryr3 or Tmco1 | 25555684, 27212239
transport of Ca2+ (cytosol to Golgi apparatus), SERCA | ATP [cytosol] + 2 Ca2+ [cytosol] + H2O [cytosol] → ADP [cytosol] + 2 Ca2+ [Golgi apparatus] + H+ [cytosol] + Pi [cytosol] | several | 7.2.2.10 | Atp2a1 or Atp2a2 or Atp2a3 | 15590060, 20439740
transport of Ca2+ (Golgi apparatus to cytosol) | Ca2+ [Golgi apparatus] → Ca2+ [cytosol] | several | - | Itpr1 or Itpr2 or Itpr3 or Ryr1 or Ryr2 or Ryr3 | 9736609, 20439740
transport of Ca2+ (cytosol to Golgi apparatus), SPCA | ATP [cytosol] + Ca2+ [cytosol] + H2O [cytosol] → ADP [cytosol] + Ca2+ [Golgi apparatus] + H+ [cytosol] + Pi [cytosol] | several | 7.2.2.10 | Atp2c1 or Atp2c2 | 15590060, 15831496, 20439740
Cholesterol Intracellular Transport | cholesterol [endoplasmic reticulum] ⇌ cholesterol [mitochondria] | several | - | - | 12370263, 12770731
transport of cholesterol (cytosol to mitochondria) | cholesterol [cytosol] ⇌ cholesterol [mitochondria] | several | - | - | -
transport of cholesterol (lysosome to mitochondria) | cholesterol [lysosome] ⇌ cholesterol [mitochondria] | several | - | Stard3 | -
transport of glycerol (cytosol to extracellular) | glycerol [cytosol] ⇌ glycerol [extracellular] | several | - | Aqp7 or Aqp3 | 9124577
Water And Glycerol Transport by Aqp | glycerol [extracellular] + H2O [extracellular] ⇌ glycerol [cytosol] + H2O [cytosol] | several | - | Aqp9 or Aqp7 or Aqp3 | -
transport of glycerol (cytosol to mitochondria) | glycerol [cytosol] ⇌ glycerol [mitochondria] | several | - | - | 9124577
transport of PE-LD pool (cytosol to extracellular) | ATP [cytosol] + H2O [cytosol] + PE-LD pool [cytosol] → ADP [cytosol] + H+ [cytosol] + PE-LD pool [extracellular] + Pi [cytosol] | several | - | - | 12663868, 16622704, 17404808
Phosphatidylethanolamine Flippase | ATP [cytosol] + H2O [cytosol] + PE-LD pool [extracellular] → ADP [cytosol] + H+ [cytosol] + PE-LD pool [cytosol] + Pi [cytosol] | several | 7.6.2.1 | Abcb4 or Atp8a1 or Atp10a | 10198212, 10856717, 11353404
Phosphatidylethanolamine Flippase | ATP [cytosol] + H2O [cytosol] + PE-LD pool [cytosol] → ADP [cytosol] + H+ [cytosol] + PE-LD pool [mitochondria] + Pi [cytosol] | several | 7.6.2.1 | Atp8a1 or Atp10a | 10198212, 10856717, 11353404
transport of PE-LD pool (cytosol to mitochondria) | PE-LD pool [cytosol] ⇌ PE-LD pool [mitochondria] | several | - | - | -
Phosphatidylethanolamine Transport | PE-LD pool [extracellular] ⇌ PE-LD pool [cytosol] | several | 2.3.1.12 | - | 11591435, 12814641, 15599942, 1679347, 7487879, 8188243
transport of PE-LD pool (cytosol to Golgi apparatus) | PE-LD pool [cytosol] ⇌ PE-LD pool [Golgi apparatus] | several | - | - | -
Transport of Iron (Fe2+), Mitochondrial | Fe2+ [cytosol] + H+ [inner mitochondria] → Fe2+ [mitochondria] + H+ [mitochondria] | several | - | - | 10383398, 12755454
transport of leukotriene E4 (cytosol to extracellular) | leukotriene E4 [cytosol] ⇌ leukotriene E4 [extracellular] | several | - | Slc22a19 | 12883891, 12856180, 11023036, 1554704, 18021224, 4553030, 793184, 8725559, 8781017, 12739169
transport of leukotriene E4 (cytosol to nucleus) | leukotriene E4 [cytosol] ⇌ leukotriene E4 [nucleus] | several | - | - | -
transport of leukotriene A4 (cytosol to nucleus) | leukotriene A4 [cytosol] ⇌ leukotriene A4 [nucleus] | several | - | - | -
transport of leukotriene B4 (cytosol to peroxisome) | leukotriene B4 [cytosol] ⇌ leukotriene B4 [peroxisome] | several | - | - | -
transport of leukotriene E4 (cytosol to peroxisome) | leukotriene E4 [cytosol] → leukotriene E4 [peroxisome] | several | - | - | -
Transport of Thromboxane B2 | thromboxane B2 [cytosol] ⇌ thromboxane B2 [endoplasmic reticulum] | several | - | - | -
transport of cholesterol (cytosol to endoplasmic reticulum) | cholesterol [cytosol] ⇌ cholesterol [endoplasmic reticulum] | several | - | - | -
transport of cholesterol (cytosol to endoplasmic reticulum) | ATP [endoplasmic reticulum] + cholesterol [endoplasmic reticulum] + H2O [endoplasmic reticulum] → ADP [endoplasmic reticulum] + cholesterol [cytosol] + H+ [endoplasmic reticulum] + Pi [endoplasmic reticulum] | several | - | - | 15209530
transport of cholesterol (cytosol to extracellular) | ATP [cytosol] + cholesterol [cytosol] + H2O [cytosol] → ADP [cytosol] + cholesterol [extracellular] + H+ [cytosol] + Pi [cytosol] | several | - | (Abcg5 and Abcg8) or Abca1 or Abcg1 | 12663868, 16622704, 17404808
transport of cholesterol (cytosol to Golgi apparatus) | cholesterol [cytosol] ⇌ cholesterol [Golgi apparatus] | several | - | Hdlbp or Npc1 | -
transport of cholesterol (cytosol to Golgi apparatus) | ATP [cytosol] + cholesterol [Golgi apparatus] + H2O [cytosol] → ADP [cytosol] + cholesterol [cytosol] + H+ [cytosol] + Pi [cytosol] | several | - | Abca1 | -
transport of cholesterol (cytosol to lysosome) | cholesterol [cytosol] ⇌ cholesterol [lysosome] | several | - | Hdlbp or Npc1 | -
transport of cholesterol (lysosome to endoplasmic reticulum) | cholesterol [lysosome] ⇌ cholesterol [endoplasmic reticulum] | several | - | - | -
ATP-Binding Cassette (ABC) Tcdb:3.A.1.204.5 | ATP [endoplasmic reticulum] + cholesterol [endoplasmic reticulum] + H2O [endoplasmic reticulum] → ADP [endoplasmic reticulum] + cholesterol [extracellular] + H+ [endoplasmic reticulum] + Pi [endoplasmic reticulum] | several | - | Abcg5 and Abcg8 | 15209530
3'-phosphoadenylyl-sulfate:cholesterol sulfotransferase | cholesterol + PAPS → cholesterol-sulfate + H+ + PAP | cytosol | 2.8.2.2 | Sult2b1 or Sult1a1 | -
transport of cholesterol-sulfate (cytosol to endoplasmic reticulum) | cholesterol-sulfate [cytosol] ⇌ cholesterol-sulfate [endoplasmic reticulum] | several | - | - | -
Transport of Cholesterol Sulfate, Extracellular Space, within Lipoproteins | cholesterol-sulfate [cytosol] → cholesterol-sulfate [extracellular] | several | - | - | 10998465
Transport of pristanoyl-CoA, Peroxisomal | pristanoyl-CoA [peroxisome] ⇌ pristanoyl-CoA [cytosol] | several | - | - | -
Transport of Pristanoylcoa from Cytosol to Peroxisomes | ATP [cytosol] + H2O [cytosol] + pristanoyl-CoA [cytosol] → ADP [cytosol] + H+ [cytosol] + Pi [cytosol] + pristanoyl-CoA [peroxisome] | several | - | Abcd3 | 11356164
Phosphatidylserine Scramblase | PS-LD pool [cytosol] ⇌ PS-LD pool [Golgi apparatus] | several | - | - | 10856717
Phosphatidylserine Flippase | ATP [cytosol] + H2O [cytosol] + PS-LD pool [extracellular] → ADP [cytosol] + H+ [cytosol] + Pi [cytosol] + PS-LD pool [cytosol] | several | - | Atp8a1 or Atp10a | 10198212, 10856717, 11353404
Phosphatidylserine Flippase | ATP [cytosol] + H2O [cytosol] + PS-LD pool [cytosol] → ADP [cytosol] + H+ [cytosol] + Pi [cytosol] + PS-LD pool [mitochondria] | several | - | Atp8a1 or Atp10a | 10198212, 10856717, 11353404
Transport of Phosphatidylserine | PS-LD pool [extracellular] ⇌ PS-LD pool [cytosol] | several | 2.7.8.8 | - | -
Phosphatidylserine Transport by ABCa1 | ATP [cytosol] + H2O [cytosol] + PS-LD pool [cytosol] → ADP [cytosol] + H+ [cytosol] + Pi [cytosol] + PS-LD pool [extracellular] | several | - | Abca1 | -
transport of 7alpha-hydroxycholest-4-en-3-one (cytosol to endoplasmic reticulum) | 7alpha-hydroxycholest-4-en-3-one [cytosol] ⇌ 7alpha-hydroxycholest-4-en-3-one [endoplasmic reticulum] | several | - | - | 12543708
Active Transport | 7alpha-hydroxycholest-4-en-3-one [endoplasmic reticulum] + ATP [endoplasmic reticulum] + H2O [endoplasmic reticulum] → 7alpha-hydroxycholest-4-en-3-one [cytosol] + ADP [endoplasmic reticulum] + H+ [endoplasmic reticulum] + Pi [endoplasmic reticulum] | several | - | - | 12543708
Transport of 7Alpha-Hydroxycholest-4-En-3-One, Active Transport | 7alpha-hydroxycholest-4-en-3-one [cytosol] + ATP [cytosol] + H2O [cytosol] → 7alpha-hydroxycholest-4-en-3-one [extracellular] + ADP [cytosol] + H+ [cytosol] + Pi [cytosol] | several | - | Abcb11 or Abcc3 | 19498215
Transport of 7Alpha-Hydroxycholest-4-En-3-One, Sodium Symport | 7alpha-hydroxycholest-4-en-3-one [cytosol] + Na+ [cytosol] ⇌ 7alpha-hydroxycholest-4-en-3-one [extracellular] + Na+ [extracellular] | several | - | Slc10a1 | 19498215
Ribose Transport in via Proton Symporter | H+ [extracellular] + ribose [extracellular] → H+ [cytosol] + ribose [cytosol] | several | - | - | 15234337
transport of ribose (cytosol to extracellular) | ribose [cytosol] ⇌ ribose [extracellular] | several | - | - | 15234337
Thiamine Transport in via Proton Symport, Mitochondrial | H+ [inner mitochondria] + thiamin [cytosol] → H+ [mitochondria] + thiamin [mitochondria] | several | 2.3.1.21 | - | 12014993
Vitamin D3 Transport from Mitochondria | vitamin D3 [mitochondria] ⇌ vitamin D3 [cytosol] | several | - | - | -
transport of vitamin D3 (cytosol to mitochondria) | H+ [inner mitochondria] + vitamin D3 [cytosol] → H+ [mitochondria] + vitamin D3 [mitochondria] | several | - | - | -
transport of vitamin D3 (cytosol to extracellular) | vitamin D3 [cytosol] → vitamin D3 [extracellular] | several | - | - | -
transport of calcitriol (cytosol to mitochondria) | calcitriol [cytosol] ⇌ calcitriol [mitochondria] | several | - | - | -
calcitriol,adrenodoxin:oxygen oxidoreductase (24-hydroxylating) | calcitriol + H+ + NADPH + O2 → calcitetrol + H2O + NADP+ | mitochondria | 1.14.15.16 | Cyp24a1 | -
transport of fructose (cytosol to extracellular) | fructose [cytosol] ⇌ fructose [extracellular] | several | - | Slc2a9 or Slc2a8 or Slc2a5 or Slc2a2 or Slc2a7 | 12750891
transport of fructose (cytosol to extracellular) | fructose [extracellular] + Na+ [extracellular] → fructose [cytosol] + Na+ [cytosol] | several | - | Slc5a9 | -
transport of 5-aminolevulinate (cytosol to mitochondria) | 5-aminolevulinate [cytosol] ⇌ 5-aminolevulinate [mitochondria] | several | - | - | -
transport of inositol (cytosol to endoplasmic reticulum) | inositol [cytosol] → inositol [endoplasmic reticulum] | several | - | - | 10785372, 1313850, 1992775, 3085711, 7822436, 8240303
transport of inositol (cytosol to extracellular) | inositol [cytosol] ⇌ inositol [extracellular] | several | - | Slc2a13 | 10785372, 1313850, 1992775, 3085711, 7822436, 8240303
transport of inositol (cytosol to extracellular) | inositol [extracellular] + Na+ [extracellular] → inositol [cytosol] + Na+ [cytosol] | several | - | Slc5a3 | -
transport of inositol (cytosol to extracellular) | inositol [extracellular] + 2 Na+ [extracellular] → inositol [cytosol] + 2 Na+ [cytosol] | several | - | Slc5a11 or Slc5a3 | -
transport of inositol (cytosol to extracellular) | H+ [extracellular] + inositol [extracellular] → H+ [cytosol] + inositol [cytosol] | several | - | Slc2a13 | -
transport of thymidine (cytosol to extracellular) | Na+ [extracellular] + thymidine [extracellular] → Na+ [cytosol] + thymidine [cytosol] | several | - | Slc28a1 | 12856181, 10772724
transport of thymidine (cytosol to mitochondria) | thymidine [cytosol] ⇌ thymidine [mitochondria] | several | - | Slc29a1 | 12838422, 12006583, 14747464, 16595656, 17187757, 17279066, 7479738
transport of thymidine (cytosol to extracellular) | thymidine [cytosol] ⇌ thymidine [extracellular] | several | - | Slc29a1 or Slc29a2 | 12838422, 12006583, 14747464, 16595656, 17187757, 17279066, 7479738
transport of thymidine (cytosol to extracellular) | 2 Na+ [extracellular] + thymidine [extracellular] → 2 Na+ [cytosol] + thymidine [cytosol] | several | - | Slc28a3 | 12856181
transport of thymidine (cytosol to lysosome) | thymidine [cytosol] ⇌ thymidine [lysosome] | several | - | Slc29a3 | -
Thymidine Transport in via Proton Symport Reversible | H+ [extracellular] + thymidine [extracellular] ⇌ H+ [cytosol] + thymidine [cytosol] | several | - | Slc28a3 | -
transport of nicotinate (cytosol to extracellular) | nicotinate [cytosol] ⇌ nicotinate [extracellular] | several | - | - | 17928533
Transport of Nicotinate | H+ [extracellular] + nicotinate [extracellular] → H+ [cytosol] + nicotinate [cytosol] | several | - | Slc22a13 | 18411268, 15728713
Nicotinate Transport by Smct1 | Na+ [extracellular] + nicotinate [extracellular] ⇌ Na+ [cytosol] + nicotinate [cytosol] | several | - | Slc5a8 | -
transport of creatine (cytosol to extracellular) | creatine [cytosol] ⇌ creatine [extracellular] | several | - | Slc6a8 or Slc16a9 | 11165387, 12110547, 12145274, 15918910, 3896131, 9386672
transport of creatine (cytosol to extracellular) | creatine [extracellular] + 2 Na+ [extracellular] → creatine [cytosol] + 2 Na+ [cytosol] | several | - | Slc6a8 | -
transport of creatine (cytosol to mitochondria) | creatine [cytosol] → creatine [mitochondria] | several | - | - | -
transport of deoxyguanosine (cytosol to mitochondria) | deoxyguanosine [cytosol] → deoxyguanosine [mitochondria] | several | - | Slc29a1 or Slc29a2 | 12006583, 16595656, 17187757, 3566277
transport of histamine (cytosol to extracellular) | histamine [cytosol] ⇌ histamine [extracellular] | several | - | Slc22a2 or Slc22a3 or Slc22a1 | 12883891
S-Adenosyl-L-Methionine:Histamine N-Tele-Methyltransferase, Extracellular | histamine + SAM → H+ + N-methylhistamine + SAH | extracellular | - | Hnmt | 12358773
transport of cytidine (cytosol to extracellular) | cytidine [cytosol] ⇌ cytidine [extracellular] | several | - | Slc29a1 or Slc29a2 | 12838422, 12006583, 14747464, 16595656, 17187757, 17279066, 7479738
transport of cytidine (cytosol to extracellular) | cytidine [extracellular] + Na+ [extracellular] → cytidine [cytosol] + Na+ [cytosol] | several | - | Slc28a1 | 12856181, 10772724
transport of cytidine (cytosol to lysosome) | cytidine [cytosol] ⇌ cytidine [lysosome] | several | - | Slc29a3 | -
transport of cytidine (cytosol to mitochondria) | cytidine [cytosol] ⇌ cytidine [mitochondria] | several | - | Slc29a1 | -
transport of cytidine (cytosol to nucleus) | cytidine [cytosol] ⇌ cytidine [nucleus] | several | - | - | -
Cytidine Transport in via Proton Symport, Reversible | cytidine [extracellular] + H+ [extracellular] ⇌ cytidine [cytosol] + H+ [cytosol] | several | - | Slc28a3 | -
transport of cytidine (cytosol to extracellular) | cytidine [extracellular] + 2 Na+ [extracellular] → cytidine [cytosol] + 2 Na+ [cytosol] | several | - | Slc28a3 | 12856181
transport of deoxyuridine (cytosol to extracellular) | deoxyuridine [cytosol] ⇌ deoxyuridine [extracellular] | several | - | Slc29a1 or Slc29a2 | 12838422, 12006583, 14747464, 16595656, 17187757, 17279066, 7479738
transport of deoxyuridine (cytosol to extracellular) | deoxyuridine [extracellular] + Na+ [extracellular] → deoxyuridine [cytosol] + Na+ [cytosol] | several | - | Slc28a2 or Slc28a2b or Slc28a1 or Slc28a3 | 12856181, 10772724
transport of deoxyuridine (cytosol to nucleus) | deoxyuridine [cytosol] ⇌ deoxyuridine [nucleus] | several | - | - | -
transport of deoxyuridine (cytosol to extracellular) | deoxyuridine [extracellular] + 2 Na+ [extracellular] → deoxyuridine [cytosol] + 2 Na+ [cytosol] | several | - | Slc28a3 | 12856181
transport of spermine (cytosol to extracellular) | spermine [cytosol] ⇌ spermine [extracellular] | several | - | Slc22a1 | 1526979
Spermine Transport via Proton Antiport | H+ [cytosol] + spermine [extracellular] ⇌ H+ [extracellular] + spermine [cytosol] | several | - | - | 21749716
transport of spermine (cytosol to peroxisome) | spermine [cytosol] ⇌ spermine [peroxisome] | several | - | Pxmp2 | 19352492
transport of ascorbate (cytosol to extracellular) | ascorbate [extracellular] + Na+ [extracellular] → ascorbate [cytosol] + Na+ [cytosol] | several | - | Slc23a2 or Slc23a1 | 14977409
transport of ascorbate (cytosol to extracellular) | ascorbate [cytosol] ⇌ ascorbate [extracellular] | several | - | - | -
transport of ascorbate (cytosol to extracellular) | ascorbate [extracellular] + 2 Na+ [extracellular] → ascorbate [cytosol] + 2 Na+ [cytosol] | several | - | Slc23a2 or Slc23a1 | 12845532
Transport of L-Ascorbate by Svct1 Or Svct2 Transporter | ascorbate [extracellular] + ATP [cytosol] + H2O [cytosol] + 2 Na+ [extracellular] → ADP [cytosol] + ascorbate [cytosol] + H+ [cytosol] + 2 Na+ [cytosol] + Pi [cytosol] | several | - | Slc23a2 or Slc23a1 | 18094143, 11396616, 17222174
transport of uridine (cytosol to extracellular) | uridine [cytosol] ⇌ uridine [extracellular] | several | - | Slc29a1 or Slc29a2 | 12838422, 12006583, 14747464, 16595656, 17187757, 17279066, 7479738
transport of uridine (cytosol to extracellular) | Na+ [extracellular] + uridine [extracellular] → Na+ [cytosol] + uridine [cytosol] | several | - | Slc28a2 or Slc28a2b or Slc28a1 | 12856181, 10772724
transport of uridine (cytosol to lysosome) | uridine [cytosol] ⇌ uridine [lysosome] | several | - | Slc29a3 | -
transport of uridine (cytosol to mitochondria) | uridine [cytosol] ⇌ uridine [mitochondria] | several | - | Slc29a1 | -
transport of uridine (cytosol to nucleus) | uridine [cytosol] ⇌ uridine [nucleus] | several | - | - | -
Uridine Transport in via Proton Symport Reversible | H+ [extracellular] + uridine [extracellular] ⇌ H+ [cytosol] + uridine [cytosol] | several | - | Slc28a3 | -
transport of uridine (cytosol to extracellular) | 2 Na+ [extracellular] + uridine [extracellular] → 2 Na+ [cytosol] + uridine [cytosol] | several | - | Slc28a3 | 12856181
transport of deoxyadenosine (cytosol to extracellular) | deoxyadenosine [extracellular] + Na+ [extracellular] → deoxyadenosine [cytosol] + Na+ [cytosol] | several | - | Slc28a1 | 12856181, 10772724
transport of deoxyadenosine (cytosol to extracellular) | deoxyadenosine [cytosol] ⇌ deoxyadenosine [extracellular] | several | - | Slc29a1 or Slc29a2 | 12838422, 12006583, 14747464, 16595656, 17187757, 17279066, 7479738
transport of deoxyadenosine (cytosol to extracellular) | deoxyadenosine [extracellular] + 2 Na+ [extracellular] → deoxyadenosine [cytosol] + 2 Na+ [cytosol] | several | - | Slc28a3 | 12856181
transport of deoxycytidine (cytosol to extracellular) | deoxycytidine [extracellular] + Na+ [extracellular] → deoxycytidine [cytosol] + Na+ [cytosol] | several | - | Slc28a1 | 12856181, 10772724
transport of deoxycytidine (cytosol to extracellular) | deoxycytidine [cytosol] ⇌ deoxycytidine [extracellular] | several | - | Slc29a1 or Slc29a2 | 12838422, 12006583, 14747464, 16595656, 17187757, 17279066, 7479738
transport of deoxycytidine (cytosol to extracellular) | deoxycytidine [extracellular] + 2 Na+ [extracellular] → deoxycytidine [cytosol] + 2 Na+ [cytosol] | several | - | Slc28a3 | 12856181
transport of deoxycytidine (cytosol to mitochondria) | deoxycytidine [cytosol] ⇌ deoxycytidine [mitochondria] | several | - | Slc29a1 or Slc29a2 | 12838422, 12006583, 14747464, 16595656, 17187757, 17279066, 7479738
transport of deoxycytidine (cytosol to nucleus) | deoxycytidine [cytosol] ⇌ deoxycytidine [nucleus] | several | - | - | -
transport of deoxyguanosine (cytosol to extracellular) | deoxyguanosine [extracellular] + Na+ [extracellular] → deoxyguanosine [cytosol] + Na+ [cytosol] | several | - | Slc28a2 or Slc28a2b | 12856181, 10772724
transport of deoxyguanosine (cytosol to extracellular) | deoxyguanosine [cytosol] ⇌ deoxyguanosine [extracellular] | several | - | Slc29a1 or Slc29a2 | 12838422, 12006583, 14747464, 16595656, 17187757, 17279066, 7479738
transport of deoxyguanosine (cytosol to extracellular) | deoxyguanosine [extracellular] + 2 Na+ [extracellular] → deoxyguanosine [cytosol] + 2 Na+ [cytosol] | several | - | Slc28a3 | 12856181
transport of Fe2+ (cytosol to mitochondria) | Fe2+ [cytosol] → Fe2+ [mitochondria] | several | - | Slc25a37 or Slc25a28 | -
transport of N-acetylneuraminate (cytosol to nucleus) | N-acetylneuraminate [cytosol] ⇌ N-acetylneuraminate [nucleus] | several | - | - | -
transport of Fe2+ (cytosol to extracellular) | Fe2+ [extracellular] + H+ [extracellular] → Fe2+ [cytosol] + H+ [cytosol] | several | - | Slc11a1 or Slc11a2 or Slc40a1 | 14530970
transport of Fe2+ (cytosol to extracellular) | Fe2+ [cytosol] → Fe2+ [extracellular] | several | - | Slc40a1 | -
transport of zinc (cytosol to extracellular) | H+ [extracellular] + zinc [extracellular] → H+ [cytosol] + zinc [cytosol] | several | - | Slc39a14 or Slc11a2 or Slc39a8 or Slc39a5 or Slc39a6 or Slc39a3 or Slc39a1 or Slc39a4 or Slc39a2 or Slc39a10 | 14530970
transport of zinc (cytosol to extracellular) | zinc [cytosol] → zinc [extracellular] | several | - | Slc30a1 | 12748859
transport of zinc (cytosol to Golgi apparatus) | zinc [cytosol] → zinc [Golgi apparatus] | several | - | Slc30a6 or Slc30a7 | -
transport of zinc (cytosol to endoplasmic reticulum) | zinc [cytosol] ⇌ zinc [endoplasmic reticulum] | several | - | Slc39a7 | -
transport of thiamin (cytosol to extracellular) | H+ [extracellular] + thiamin [extracellular] → H+ [cytosol] + thiamin [cytosol] | several | - | Slc19a2 or Slc19a3 | 14770311
Transport of Thiamine | ATP [cytosol] + H2O [cytosol] + thiamin [cytosol] → ADP [cytosol] + H+ [cytosol] + Pi [cytosol] + thiamin [extracellular] | several | - | - | 10964259, 8254515
Thiamine Transprot (Passive - Red Blood Cell) | thiamin [extracellular] ⇌ thiamin [cytosol] | several | - | - | 21749716
Thiamine Transport in via Proton Antiport | H+ [cytosol] + thiamin [extracellular] ⇌ H+ [extracellular] + thiamin [cytosol] | several | - | Slc19a2 or Slc19a3 | -
transport of noradrenaline (cytosol to extracellular) | noradrenaline [cytosol] ⇌ noradrenaline [extracellular] | several | - | Slc22a2 or Slc22a3 or Slc29a4 or Slc22a1 | 12883891
transport of noradrenaline (cytosol to extracellular) | 2 Na+ [extracellular] + noradrenaline [extracellular] → 2 Na+ [cytosol] + noradrenaline [cytosol] | several | - | Slc6a2 or Slc6a3 | -
transport of noradrenaline (cytosol to extracellular) | 2 ATP [cytosol] + 2 H2O [cytosol] + 3 noradrenaline [cytosol] → 2 ADP [cytosol] + 2 H+ [cytosol] + 3 noradrenaline [extracellular] + 2 Pi [cytosol] | several | - | Slc18a1 or Slc18a2 | -
transport of noradrenaline (cytosol to extracellular) | Na+ [extracellular] + noradrenaline [extracellular] → Na+ [cytosol] + noradrenaline [cytosol] | several | - | Slc6a2 or Slc6a3 | -
transport of serotonin (cytosol to extracellular) | serotonin [cytosol] ⇌ serotonin [extracellular] | several | - | Slc22a2 or Slc22a3 or Slc29a4 or Slc22a1 | 12883891
transport of serotonin (cytosol to extracellular) | 2 K+ [cytosol] + 2 Na+ [extracellular] + serotonin [extracellular] → 2 K+ [extracellular] + 2 Na+ [cytosol] + serotonin [cytosol] | several | - | Slc6a4 | -
Serotonin Transport by Ent4 | H+ [extracellular] + serotonin [extracellular] ⇌ H+ [cytosol] + serotonin [cytosol] | several | - | Slc29a4 | -
transport of serotonin (cytosol to extracellular) | Na+ [extracellular] + serotonin [extracellular] → Na+ [cytosol] + serotonin [cytosol] | several | - | - | -
transport of LTD4 (cytosol to extracellular) | LTD4 [cytosol] ⇌ LTD4 [extracellular] | several | - | - | 12883891, 12856180, 11023036, 1554704, 18021224, 4553030, 793184, 8725559, 8781017, 12739169
transport of thromboxane B2 (cytosol to extracellular) | thromboxane B2 [cytosol] ⇌ thromboxane B2 [extracellular] | several | - | Slc22a19 | 12883891, 12856180, 11023036, 1554704, 18021224, 4553030, 793184, 8725559, 8781017, 12739169
transport of leukotriene A4 (cytosol to extracellular) | leukotriene A4 [cytosol] ⇌ leukotriene A4 [extracellular] | several | - | Slc22a19 | 12883891, 12856180, 11023036, 1554704, 18021224, 4553030, 793184, 8725559, 8781017, 12739169
transport of leukotriene B4 (cytosol to extracellular) | leukotriene B4 [cytosol] ⇌ leukotriene B4 [extracellular] | several | - | Slc22a19 | 12883891, 12856180, 11023036, 1554704, 18021224, 4553030, 793184, 8725559, 8781017, 12739169
transport of leukotriene F4 (cytosol to extracellular) | leukotriene F4 [cytosol] ⇌ leukotriene F4 [extracellular] | several | - | Slc22a19 | 12883891, 12856180, 11023036, 1554704, 18021224, 4553030, 793184, 8725559, 8781017, 12739169
transport of reverse triiodthyronine (cytosol to extracellular) | reverse triiodthyronine [cytosol] ⇌ reverse triiodthyronine [extracellular] | several | - | Slco4a1 or Slco1b2 or Slco1c1 | 12883891, 12856180, 11023036, 1554704, 18021224, 4553030, 793184, 8725559, 8781017, 12739169
transport of prostaglandin A1 (cytosol to extracellular) | prostaglandin A1 [cytosol] ⇌ prostaglandin A1 [extracellular] | several | - | Slc22a19 | 12883891, 12856180, 11023036, 1554704, 18021224, 4553030, 793184, 8725559, 8781017, 12739169
transport of prostaglandin B1 (cytosol to extracellular) | prostaglandin B1 [cytosol] ⇌ prostaglandin B1 [extracellular] | several | - | Slc22a19 | 12883891, 12856180, 11023036, 1554704, 18021224, 4553030, 793184, 8725559, 8781017, 12739169
transport of prostaglandin B2 (cytosol to extracellular) | prostaglandin B2 [cytosol] ⇌ prostaglandin B2 [extracellular] | several | - | Slc22a19 | 12883891, 12856180, 11023036, 1554704, 18021224, 4553030, 793184, 8725559, 8781017, 12739169
transport of prostaglandin C1 (cytosol to extracellular) | prostaglandin C1 [cytosol] ⇌ prostaglandin C1 [extracellular] | several | - | Slc22a19 | 12883891, 12856180, 11023036, 1554704, 18021224, 4553030, 793184, 8725559, 8781017, 12739169
transport of prostaglandin C2 (cytosol to extracellular) | prostaglandin C2 [cytosol] ⇌ prostaglandin C2 [extracellular] | several | - | Slc22a19 | 12883891, 12856180, 11023036, 1554704, 18021224, 4553030, 793184, 8725559, 8781017, 12739169
transport of prostaglandin D1 (cytosol to extracellular) | prostaglandin D1 [cytosol] ⇌ prostaglandin D1 [extracellular] | several | - | Slc22a19 | 12883891, 12856180, 11023036, 1554704, 18021224, 4553030, 793184, 8725559, 8781017, 12739169
transport of deoxyinosine (cytosol to extracellular) | deoxyinosine [extracellular] + Na+ [extracellular] → deoxyinosine [cytosol] + Na+ [cytosol] | several | - | Slc28a2 or Slc28a2b or Slc28a3 | 12856181, 10772724
transport of deoxyinosine (cytosol to extracellular) | deoxyinosine [cytosol] → deoxyinosine [extracellular] | several | - | Slc29a1 or Slc29a2 | 12838422, 12006583, 14747464, 16595656, 17187757, 17279066, 7479738
transport of deoxyinosine (cytosol to extracellular) | deoxyinosine [extracellular] + 2 Na+ [extracellular] → deoxyinosine [cytosol] + 2 Na+ [cytosol] | several | - | Slc28a3 | 12856181
transport of sulfotaurolithocholate (cytosol to extracellular) | ATP [cytosol] + H2O [cytosol] + sulfotaurolithocholate [cytosol] → ADP [cytosol] + H+ [cytosol] + Pi [cytosol] + sulfotaurolithocholate [extracellular] | several | - | Abcc1 | 17404808
transport of sulfotaurolithocholate (cytosol to extracellular) | Na+ [extracellular] + sulfotaurolithocholate [extracellular] → Na+ [cytosol] + sulfotaurolithocholate [cytosol] | several | - | Slc10a6 | -
Release of B12 by SIMPle Diffusion | cobamide-coenzyme [cytosol] → cobamide-coenzyme [extracellular] | several | - | - | -
Transport of Adenosylcobalamin into the Intestine | cobamide-coenzyme [extracellular] → cobamide-coenzyme [cytosol] | several | - | Cubn and Cblif and Amn | 19832808
Transport of Glycylproline by the Apical Pept1 Amino Acid Transporters | H+ [extracellular] + Glycylproline [extracellular] → H+ [cytosol] + Glycylproline [cytosol] | several | - | Slc15a1 | 7858848, 14965252, 14977407, 10330047
Transport of Glycylproline | Glycylproline [cytosol] ⇌ Glycylproline [extracellular] | several | - | - | 24870542
transport of nitrite (cytosol to extracellular) | nitrite [cytosol] ⇌ nitrite [extracellular] | several | - | - | -
Nitrite Dioxide Transport, Assumed Diffusion | H+ [extracellular] + nitrite [extracellular] ⇌ H+ [cytosol] + nitrite [cytosol] | several | - | - | -
Transport of Leucylleucine by the Apical Pept1 Amino Acid Transporters | H+ [extracellular] + Leucylleucine [extracellular] → H+ [cytosol] + Leucylleucine [cytosol] | several | - | Slc15a1 | 7858848, 14965252, 14977407, 10330047
Transport of Leucylleucine, Reversible | Leucylleucine [cytosol] ⇌ Leucylleucine [extracellular] | several | - | - | 24870542
Transport of Prolylglycine by the Apical Pept1 Amino Acid Transporters | H+ [extracellular] + L-Prolinylglycine [extracellular] → H+ [cytosol] + L-Prolinylglycine [cytosol] | several | - | Slc15a1 | 7858848, 14965252, 14977407, 10330047
Transport of Prolylglycine | L-Prolinylglycine [cytosol] ⇌ L-Prolinylglycine [extracellular] | several | - | - | 24870542
transport of N-acetylneuraminate (cytosol to lysosome) | H+ [cytosol] + N-acetylneuraminate [cytosol] ⇌ H+ [lysosome] + N-acetylneuraminate [lysosome] | several | - | Slc17a5 | -
transport of histamine (cytosol to extracellular) | 2 ATP [cytosol] + 2 H2O [cytosol] + 3 histamine [cytosol] → 2 ADP [cytosol] + 2 H+ [cytosol] + 3 histamine [extracellular] + 2 Pi [cytosol] | several | - | Slc18a1 or Slc18a2 | -
transport of D-aspartate (cytosol to extracellular) | D-aspartate [extracellular] + H+ [extracellular] + K+ [cytosol] + 3 Na+ [extracellular] → D-aspartate [cytosol] + H+ [cytosol] + K+ [extracellular] + 3 Na+ [cytosol] | several | - | Slc1a3 or Slc1a6 or Slc1a1 or Slc1a2 or Slc1a7 | -
transport of D-aspartate (cytosol to peroxisome) | D-aspartate [cytosol] ⇌ D-aspartate [peroxisome] | several | - | Pxmp2 | 19352492
D-Aspartate Transport, Extracellular | D-aspartate [cytosol] ⇌ D-aspartate [extracellular] | several | - | - | -
Transport of Vitamin K into Lymph | phylloquinone [cytosol] → phylloquinone [extracellular] | several | - | - | 18841274
transport of phylloquinone (cytosol to extracellular) | ATP [cytosol] + H2O [cytosol] + phylloquinone [extracellular] → ADP [cytosol] + H+ [cytosol] + phylloquinone [cytosol] + Pi [cytosol] | several | - | - | -
transport of calcitriol (cytosol to nucleus) | calcitriol [cytosol] ⇌ calcitriol [nucleus] | several | - | - | 16374421
transport of LTD4 (cytosol to endoplasmic reticulum) | LTD4 [cytosol] ⇌ LTD4 [endoplasmic reticulum] | several | - | - | -
transport of leukotriene A4 (cytosol to endoplasmic reticulum) | leukotriene A4 [cytosol] ⇌ leukotriene A4 [endoplasmic reticulum] | several | - | - | -
transport of leukotriene B4 (cytosol to endoplasmic reticulum) | leukotriene B4 [cytosol] ⇌ leukotriene B4 [endoplasmic reticulum] | several | - | - | -
transport of D-proline (cytosol to lysosome) | D-proline [cytosol] + H+ [cytosol] ⇌ D-proline [lysosome] + H+ [lysosome] | several | - | Slc36a1 | -
transport of D-proline (cytosol to extracellular) | D-proline [extracellular] + H+ [extracellular] → D-proline [cytosol] + H+ [cytosol] | several | - | Slc36a1 | -
D-Proline Transport, Extracellular | D-proline [cytosol] ⇌ D-proline [extracellular] | several | - | - | -
transport of etiocholanolone (cytosol to endoplasmic reticulum) | etiocholanolone [cytosol] ⇌ etiocholanolone [endoplasmic reticulum] | several | - | - | -
Transport of 3Alpha-Hydroxy-5Beta-Androstan-17-One, Endoplasmatic Reticulum | ATP [cytosol] + etiocholanolone [endoplasmic reticulum] + H2O [cytosol] → ADP [cytosol] + etiocholanolone [cytosol] + H+ [cytosol] + Pi [cytosol] | several | - | - | 15290871
transport of etiocholanolone (cytosol to extracellular) | etiocholanolone [cytosol] ⇌ etiocholanolone [extracellular] | several | - | - | -
Transport of 3Alpha-Hydroxy-5Beta-Androstan-17-One, Extracellular | ATP [cytosol] + etiocholanolone [cytosol] + H2O [cytosol] → ADP [cytosol] + etiocholanolone [extracellular] + H+ [cytosol] + Pi [cytosol] | several | - | Abcb1a | 15290871
transport of D-ornithine (cytosol to peroxisome) | D-ornithine [cytosol] ⇌ D-ornithine [peroxisome] | several | - | Pxmp2 | 19352492
Transport of Ornithine, Peroxisomal | D-ornithine [peroxisome] + H+ [cytosol] ⇌ D-ornithine [cytosol] + H+ [peroxisome] | several | - | - | 12807890